A KEGG organism pathway
Organism: Nicrophorus vespilloides (burying beetle) (Eukaryotes > Animals > Insects > Coleoptera)
The steps and any description are KEGG's general ones. This genome's genes are matched to them by orthology.

## Reactions
- Lc3Cer => Lc4Cer. UDP-D-galactose + Lc3Cer <=> UDP + Lc4Cer (R06006, EC 2.4.1.86). Catalysed by beta-1,3-galactosyltransferase 1: 108556461.
- Lc4Cer => IV2Fuc-Lc4Cer. GDP-L-fucose + Lc4Cer <=> GDP + IV2Fuc-Lc4Cer (R06156, EC 2.4.1.69). Catalysed by galactoside 2-L-fucosyltransferase 1/2: 108559505.
- (Gal)3 (Glc)1 (GlcNAc)1 (Cer)1 => Type IB glycolipid. GDP-L-fucose + G00038 <=> GDP + Type IB glycolipid (R06170, EC 2.4.1.69). Catalysed by galactoside 2-L-fucosyltransferase 1/2: 108559505.
- nLc6Cer => VI2Fuc-nLc6. GDP-L-fucose + nLc6Cer <=> GDP + VI2Fuc-nLc6 (R06035, EC 2.4.1.69). Catalysed by galactoside 2-L-fucosyltransferase 1/2: 108559505.
- IV3Gala-nLc4-Cer => Type II B antigen. GDP-L-fucose + IV3Gala-nLc4-Cer <=> GDP + Type II B antigen (R06027, EC 2.4.1.-). Catalysed by galactoside 2-L-fucosyltransferase 1/2: 108559505.
- Paragloboside => IV2Fuc-nLc4Cer. GDP-L-fucose + Paragloboside <=> GDP + IV2Fuc-nLc4Cer (R06024, EC 2.4.1.69). Catalysed by galactoside 2-L-fucosyltransferase 1/2: 108559505.
- Paragloboside => IV4Gala-nLc4-Cer. UDP-D-galactose + Paragloboside <=> UDP + IV4Gala-nLc4-Cer (R11375, EC 2.4.1.228). Catalysed by lactosylceramide 4-alpha-galactosyltransferase: 108558122.
- Gal-TypeIIA glycolipid => Type IIIH glycolipid. GDP-L-fucose + Gal-TypeIIA glycolipid <=> GDP + Type IIIH glycolipid (R06031, EC 2.4.1.69). Catalysed by galactoside 2-L-fucosyltransferase 1/2: 108559505.
- (Gal)4 (GalNAc)1 (Glc)1 (GlcNAc)2 (LFuc)1 (Cer)1 => (Gal)4 (GalNAc)1 (Glc)1 (GlcNAc)2 (LFuc)2 (Cer)1. GDP-L-fucose + G00073 <=> GDP + G00074 (R06041, EC 2.4.1.69). Catalysed by galactoside 2-L-fucosyltransferase 1/2: 108559505.
- GDP-L-fucose + iso-nLc8Cer <=> GDP + Monofucosyllactoisooctaosylceramide (R06085, EC 2.4.1.69). Catalysed by galactoside 2-L-fucosyltransferase 1/2: 108559505.
- GDP-L-fucose + Monofucosyllactoisooctaosylceramide <=> GDP + G00079 (R06086, EC 2.4.1.69). Catalysed by galactoside 2-L-fucosyltransferase 1/2: 108559505.
- GDP-L-fucose + iso-nLc8Cer <=> GDP + Monofucosyllactoisooctaosylceramide (R06089, EC 2.4.1.69). Catalysed by galactoside 2-L-fucosyltransferase 1/2: 108559505.
- GDP-L-fucose + Monofucosyllactoisooctaosylceramide <=> GDP + G00079 (R06090, EC 2.4.1.69). Catalysed by galactoside 2-L-fucosyltransferase 1/2: 108559505.

Name of this pathway: Glycosphingolipid biosynthesis - lacto and neolacto series - Nicrophorus vespilloides (burying beetle)
KEGG pathway nvl00601
Class: Metabolism > Glycan biosynthesis and metabolism
